Pathway: ABC transporters - Sinorhizobium mexicanum
KEGG pathway emx02010
Organism: Sinorhizobium mexicanum (Prokaryotes > Bacteria > Alphaproteobacteria > Sinorhizobium)
Derived from the reference map by orthology, which does not show that the pathway is active here.
Class: Environmental Information Processing > Membrane transport

Interactions and regulation (reference wiring, genes placed by orthology):
- Key: -> activation, -| inhibition, => induced expression, =| repressed expression, --- binding, -+- dissociation, ..> indirect effect, -/- lost interaction, ... state change.
- Sulfate/Thiosulfate is linked to the complex of FKV68_26745 [cysA]/FKV68_32625 [cysA]/FKV68_09000 [cysA] + cysW + cysT + FKV68_26740 [cysP] (relation type not given)
- Orthophosphate is linked to the complex of FKV68_02985 [pstB] + pstA + pstC + FKV68_02970 [pstS] (relation type not given)
- Nitrate/Nitrite/Cyanate is linked to the complex of FKV68_32750 [nrtC] + FKV68_32745 [nrtB] + FKV68_32740 [nrtA] (relation type not given)
- Orthophosphoric monoester is linked to the complex of phnC + phnE + phnD (relation type not given)
- Capsular polysaccharide is linked to the complex of FKV68_30725 [kpsM] + FKV68_30650 [kpsT] + FKV68_30655 [kpsE] (relation type not given)
- Alkanesulfonate is linked to the complex of FKV68_25935 [ssuB]/FKV68_00460 [ssuB]/FKV68_25245 [ssuB] + FKV68_25930 [ssuC]/FKV68_00465 [ssuC]/FKV68_25250 [ssuC] + FKV68_25925 [ssuA]/FKV68_00455 [ssuA]/FKV68_25240 [ssuA] (relation type not given)
- Lipo-oligosaccharide is linked to the complex of nodI + FKV68_24370 [nodJ] (relation type not given)
- Spermidine/Putrescine is linked to the complex of FKV68_08620 [potA]/FKV68_24820 [potA]/FKV68_14545 [potA] + FKV68_21215 [potB] group (FKV68_21215 [potB], FKV68_24810 [potB], FKV68_08610 [potB], FKV68_14555 [potB]) + FKV68_21220 [potC] group (FKV68_21220 [potC], FKV68_24815 [potC], FKV68_08615 [potC], FKV68_14560 [potC]) + FKV68_21225 [potD] group (FKV68_21225 [potD], FKV68_24805 [potD], FKV68_04665 [potD], FKV68_08605 [potD], FKV68_14550 [potD]) (relation type not given)
- Thiamine is linked to the complex of thiQ + thiP + FKV68_20085 [thiB] (relation type not given)
- Fe3+ is linked to the complex of FKV68_30855 [afuC] group (FKV68_30855 [afuC], FKV68_33490 [afuC], FKV68_08195 [afuC], FKV68_09780 [afuC], FKV68_13310 [afuC], FKV68_16745 [afuC]) + FKV68_30860 [afuB] group (FKV68_30860 [afuB], FKV68_33485 [afuB], FKV68_03960 [afuB], FKV68_09775 [afuB], FKV68_13315 [afuB], FKV68_16740 [afuB]) + FKV68_27670 [afuA] group (FKV68_27670 [afuA], FKV68_30835 [afuA], FKV68_30865 [afuA], FKV68_33480 [afuA], FKV68_04010 [afuA], FKV68_09770 [afuA], FKV68_13320 [afuA], FKV68_16750 [afuA]) (relation type not given)
- Molybdate is linked to the complex of modC + modB + modA (relation type not given)
- L-Cystine is linked to the complex of FKV68_20210 [tcyC] + FKV68_20205 [tcyB] + FKV68_20200 [tcyA] (relation type not given)
- L-Amino acid is linked to the complex of FKV68_23015 [aapP]/FKV68_07925 [aapP] + FKV68_23010 [aapM]/FKV68_07930 [aapM] + FKV68_23005 [aapQ]/FKV68_07935 [aapQ] + FKV68_23000 [aapJ]/FKV68_07940 [aapJ] (relation type not given)
- Lipoprotein is linked to the complex of FKV68_06910 [lolD]/FKV68_13455 [lolD] + FKV68_06905 [lolC_E_F]/FKV68_13450 [lolC_E_F] (relation type not given)
- Mannopine is linked to the complex of FKV68_30435 [attB] + FKV68_30425 [attA1] + FKV68_30440 [attC] + FKV68_30430 [attA2] (relation type not given)
- Putrescine is linked to the complex of FKV68_03945 [potI] + FKV68_03935 [potG] + FKV68_03930 [potF] + FKV68_03940 [potH] (relation type not given)
- Lipopolysaccharide is linked to the complex of lptB + lptG + lptF (relation type not given)
- Heme is linked to the complex of ccmA + ccmB + FKV68_19950 [ccmC]/FKV68_21805 [ccmC] (relation type not given)
- Maltose/Maltodextrin is linked to ugpC group (ugpC, FKV68_27620 [malK], FKV68_33520 [malK], FKV68_01210 [malK], FKV68_15980 [malK], FKV68_17910 [msmX], FKV68_20315 [msmX], FKV68_25550 [msmX], FKV68_28915 [msmX], FKV68_29665 [msmX], FKV68_32560 [msmX], FKV68_11025 [msmX]) (relation type not given)
- Betaine/Choline/L-Proline is linked to the complex of choV group (choV, FKV68_28980 [proV], FKV68_00590 [proV], FKV68_00685 [proV], FKV68_11285 [proV]) + choW group (choW, FKV68_28985 [proW], FKV68_00595 [proW], FKV68_00690 [proW], FKV68_00695 [proW], FKV68_05670 [proW], FKV68_11280 [proW]) + FKV68_29335 [proX] group (FKV68_29335 [proX], FKV68_00600 [proX], FKV68_00680 [proX], FKV68_05665 [proX], FKV68_11275 [proX], FKV68_13500 [proX], FKV68_15385 [proX]) (relation type not given)
- Betaine/Choline/L-Proline is linked to the complex of FKV68_31170 [opuA] + FKV68_31165 [opuBD]/FKV68_31175 [opuBD] + FKV68_31180 [opuC] (relation type not given)
- Galactose oligosaccharide/Cyclomaltodextrin/Maltodextrin is linked to ugpC group (relation type not given)
- Hydroxyproline is linked to the complex of FKV68_18790 [lhpP] + FKV68_18785 [lhpM] + FKV68_18775 [lhpO] + FKV68_18780 [lhpN] (relation type not given)
- L-Valine/L-Leucine/L-Isoleucine is linked to the complex of FKV68_18880 [livF] group (FKV68_18880 [livF], FKV68_21000 [livF], FKV68_25395 [livF], FKV68_27095 [livF], FKV68_16170 [livF]) + FKV68_18875 [livG] group (FKV68_18875 [livG], FKV68_20995 [livG], FKV68_25390 [livG], FKV68_27090 [livG], FKV68_16175 [livG]) + livM group (livM, FKV68_18890 [livM], FKV68_21010 [livM], FKV68_25385 [livM], FKV68_27085 [livM]) + FKV68_18885 [livH] group (FKV68_18885 [livH], FKV68_21005 [livH], FKV68_25380 [livH], FKV68_27080 [livH], FKV68_06285 [livH], FKV68_16185 [livH]) + FKV68_18870 [livK] group (FKV68_18870 [livK], FKV68_20950 [livK], FKV68_21875 [livK], FKV68_25375 [livK], FKV68_27075 [livK], FKV68_04990 [livK], FKV68_10195 [livK], FKV68_16160 [livK]) (relation type not given)
- Melibiose/Raffinose/Isomaltotriose is linked to the complex of FKV68_17910 [msmX] group (ugpC, FKV68_17910 [msmX], FKV68_20315 [msmX], FKV68_25550 [msmX], FKV68_28915 [msmX], FKV68_29665 [msmX], FKV68_32560 [msmX], FKV68_11025 [msmX]) + FKV68_01220 [msmG] + FKV68_01225 [msmF] + FKV68_01230 [msmE] (relation type not given)
- Lactose/L-Arabinose is linked to the complex of ugpC + FKV68_25270 [lacG] + FKV68_25275 [lacF] + FKV68_25280 [lacE] (relation type not given)
- Mannitol/D-Sorbitol is linked to the complex of ugpC group + FKV68_15985 [smoG] + FKV68_15990 [smoF] + FKV68_15995 [smoE] (relation type not given)
- D-Methionine is linked to the complex of FKV68_18255 [metN] + FKV68_18250 [metI] + FKV68_18245 [metQ] (relation type not given)
- Sucrose/Maltose/alpha,alpha-Trehalose is linked to the complex of FKV68_03835 [aglE] + FKV68_17910 [msmX] group + FKV68_03845 [aglG] + FKV68_03840 [aglF] (relation type not given)
- Oligopeptide is linked to the complex of FKV68_28305 [oppF] + FKV68_28300 [oppC] + oppB + FKV68_28290 [oppA] (relation type not given)
- Dipeptide/Heme/5-Aminolevulinate is linked to the complex of FKV68_04050 [dppF] + FKV68_04045 [dppD] + FKV68_04040 [dppC] + FKV68_04035 [dppB] + FKV68_04030 [dppA] (relation type not given)
- alpha,alpha-Trehalose/Maltose is linked to the complex of FKV68_27620 [malK] group (ugpC, FKV68_27620 [malK], FKV68_33520 [malK], FKV68_01210 [malK], FKV68_15980 [malK]) + FKV68_27630 [thuG]/FKV68_33525 [thuG] + FKV68_27625 [thuF]/FKV68_33530 [thuF] + FKV68_27610 [thuE]/FKV68_33535 [thuE] (relation type not given)
- Cellobiose is linked to FKV68_17910 [msmX] group (relation type not given)
- alpha-1,5-L-Arabinobiose/alpha-1,5-L-Arabinotriose/alpha-1,5-L-Arabinotetraose is linked to FKV68_17910 [msmX] group (relation type not given)
- Chitobiose is linked to FKV68_17910 [msmX] group (relation type not given)
- Fe(III)dicitrate is linked to the complex of FKV68_21330 [fecB] + FKV68_21325 [fecC] + FKV68_21315 [fecE] + FKV68_21320 [fecD] (relation type not given)
- Phospholipid is linked to the complex of FKV68_10560 [mlaF] + FKV68_10565 [mlaE] + FKV68_10550 [mlaD] (relation type not given)
- D-Glucose/D-Mannose is linked to the complex of FKV68_17910 [msmX] group + FKV68_20320 [gtsC]/FKV68_29265 [gtsC]/FKV68_11030 [gtsC] + FKV68_20325 [gtsB]/FKV68_29270 [gtsB]/FKV68_11035 [gtsB] + FKV68_20330 [gtsA]/FKV68_29275 [gtsA]/FKV68_11040 [gtsA] (relation type not given)
- Adenosine/Inosine/Uridine is linked to the complex of FKV68_01285 [bmpA]/FKV68_09415 [bmpA] + FKV68_00885 [nupC]/FKV68_09410 [nupC] + FKV68_00875 [nupA]/FKV68_09400 [nupA] + FKV68_00880 [nupB]/FKV68_09405 [nupB] (relation type not given)
- Zinc cation is linked to the complex of FKV68_10965 [znuC] + znuB + znuA (relation type not given)
- Fe2+/Manganese is linked to the complex of FKV68_19110 [sitB] + FKV68_19105 [sitA] (relation type not given)
- L-Arabinose is linked to the complex of FKV68_27495 [araG] + araH + FKV68_27500 [araF] (relation type not given)
- D-Xylose is linked to the complex of FKV68_15710 [xylG]/FKV68_16460 [xylG] + FKV68_15705 [xylH]/FKV68_16455 [xylH] + xylF/FKV68_16465 [xylF] (relation type not given)
- AI-2/D-Ribose/D-Xylose is linked to the complex of FKV68_30180 [rbsA] group (FKV68_30180 [rbsA], FKV68_26065 [rbsA], FKV68_13520 [rbsA], FKV68_25080 [rbsA], FKV68_25790 [rbsA], FKV68_26070 [rbsA], FKV68_26105 [rbsA], FKV68_27695 [rbsA], FKV68_27770 [rbsA], FKV68_32110 [rbsA], FKV68_00110 [rbsA], FKV68_08580 [rbsA]) + FKV68_08585 [rbsC] group (FKV68_08585 [rbsC], FKV68_13525 [rbsC], FKV68_25085 [rbsC], FKV68_25090 [rbsC], FKV68_25795 [rbsC], FKV68_25800 [rbsC], FKV68_26055 [rbsC], FKV68_26060 [rbsC], FKV68_26095 [rbsC], FKV68_27690 [rbsC], FKV68_29725 [rbsC], FKV68_30175 [rbsC], FKV68_32120 [rbsC], FKV68_00115 [rbsC], FKV68_32125 [rbsC]) + FKV68_13530 [rbsB] group (FKV68_13530 [rbsB], FKV68_25075 [rbsB], FKV68_25785 [rbsB], FKV68_26075 [rbsB], FKV68_26100 [rbsB], FKV68_27685 [rbsB], FKV68_27780 [rbsB], FKV68_29740 [rbsB], FKV68_00105 [rbsB]) (relation type not given)
- D-Galactofuranose is linked to the complex of FKV68_29040 [ytfQ]/FKV68_29640 [ytfQ]/FKV68_32130 [ytfQ] + FKV68_29045 [ytfR]/FKV68_29645 [ytfR] + yjfF group (yjfF, FKV68_29050 [ytfT], FKV68_29055 [ytfT], FKV68_29650 [ytfT]) (relation type not given)
- Biotin is linked to the complex of FKV68_04805 [bioN] + FKV68_04810 [bioM] + FKV68_04800 [bioY]/FKV68_05005 [bioY] (relation type not given)
- D-Fructose is linked to the complex of FKV68_02825 [frcA] + FKV68_02820 [frcC] + FKV68_02815 [frcB] (relation type not given)
- D-Rhamnose is linked to the complex of FKV68_03505 [rhaT] + FKV68_03515 [rhaQ] + FKV68_03510 [rhaP] + rhaS (relation type not given)
- Erythritol is linked to the complex of FKV68_25910 [eryE] + FKV68_25915 [eryF] + FKV68_25900 [eryG] (relation type not given)
- Biotin is linked to FKV68_04800 [bioY]/FKV68_05005 [bioY] (relation type not given)
- sn-Glycerol 3-phosphate is linked to the complex of FKV68_28415 [ugpC]/FKV68_02070 [ugpC] + ugpE + ugpA + ugpB (relation type not given)
- myo-Inositol is linked to the complex of FKV68_27715 [inositol transport system ATP-binding protein] + FKV68_27710 [inositol transport system permease protein] + FKV68_27720 [inositol transport system substrate-binding protein] (relation type not given)
- Glycerol is linked to the complex of FKV68_19060 [glpS] + FKV68_19075 [glpQ] + FKV68_19070 [glpP] + FKV68_19085 [glpV] + FKV68_19065 [glpT] (relation type not given)

Genes:
- FKV68_26740: sulfate ABC transporter substrate-binding protein [K02048]
- FKV68_32610: sulfate ABC transporter substrate-binding protein [K23163]
- FKV68_08995: sulfate ABC transporter substrate-binding protein [K23163]
- cysT (FKV68_32615): sulfate ABC transporter permease subunit CysT [K02046]
- cysW (FKV68_32620): sulfate ABC transporter permease subunit CysW [K02047]
- FKV68_26745: sulfate/molybdate ABC transporter ATP-binding protein [K02045; EC 7.3.2.3]
- FKV68_32625: sulfate/molybdate ABC transporter ATP-binding protein [K02045; EC 7.3.2.3]
- FKV68_09000: sulfate/molybdate ABC transporter ATP-binding protein [K02045; EC 7.3.2.3]
- FKV68_32740: ABC transporter substrate-binding protein [K15576]
- FKV68_32745: ABC transporter permease [K15577]
- FKV68_32750: ATP-binding cassette domain-containing protein [K15578; EC 7.3.2.4]
- FKV68_25925: ABC transporter substrate-binding protein [K15553]
- FKV68_00455: transporter substrate-binding domain-containing protein [K15553]
- FKV68_25240: ABC transporter substrate-binding protein [K15553]
- FKV68_25930: ABC transporter permease [K15554]
- FKV68_00465: ABC transporter permease [K15554]
- FKV68_25250: ABC transporter permease [K15554]
- FKV68_25935: ABC transporter ATP-binding protein [K15555; EC 7.6.2.14]
- FKV68_00460: ABC transporter ATP-binding protein [K15555; EC 7.6.2.14]
- FKV68_25245: ABC transporter ATP-binding protein [K15555; EC 7.6.2.14]
- modA (FKV68_18440): molybdate ABC transporter substrate-binding protein [K02020]
- modB (FKV68_18445): molybdate ABC transporter permease subunit [K02018]
- modC (FKV68_18450): molybdenum ABC transporter ATP-binding protein [K02017; EC 7.3.2.5]
- FKV68_27670: ABC transporter substrate-binding protein [K02012]
- FKV68_30835: extracellular solute-binding protein [K02012]
- FKV68_30865: extracellular solute-binding protein [K02012]
- FKV68_33480: ABC transporter substrate-binding protein [K02012]
- FKV68_04010: Fe(3+) ABC transporter substrate-binding protein [K02012]
- FKV68_09770: extracellular solute-binding protein [K02012]
- FKV68_13320: ABC transporter substrate-binding protein [K02012]
- FKV68_16750: putative 2-aminoethylphosphonate ABC transporter substrate-binding protein [K02012]
- FKV68_30860: iron ABC transporter permease [K02011]
- FKV68_33485: iron ABC transporter permease [K02011]
- FKV68_03960: iron ABC transporter permease [K02011]
- FKV68_09775: iron ABC transporter permease [K02011]
- FKV68_13315: iron ABC transporter permease [K02011]
- FKV68_16740: putative 2-aminoethylphosphonate ABC transporter permease subunit [K02011]
- FKV68_30855: ABC transporter ATP-binding protein [K02010; EC 7.2.2.7]
- FKV68_33490: ABC transporter ATP-binding protein [K02010; EC 7.2.2.7]
- FKV68_08195: ABC transporter ATP-binding protein [K02010; EC 7.2.2.7]
- FKV68_09780: ABC transporter ATP-binding protein [K02010; EC 7.2.2.7]
- FKV68_13310: ABC transporter ATP-binding protein [K02010; EC 7.2.2.7]
- FKV68_16745: putative 2-aminoethylphosphonate ABC transporter ATP-binding protein [K02010; EC 7.2.2.7]
- FKV68_20085: thiamine ABC transporter substrate binding subunit [K02064]
- thiP (FKV68_20090): thiamine/thiamine pyrophosphate ABC transporter permease ThiP [K02063]
- thiQ (FKV68_20095): thiamine ABC transporter ATP-binding protein [K02062; EC 7.6.2.15]
- FKV68_21225: spermidine/putrescine ABC transporter substrate-binding protein [K11069]
- FKV68_24805: extracellular solute-binding protein [K11069]
- FKV68_04665: spermidine/putrescine ABC transporter substrate-binding protein [K11069]
- FKV68_08605: spermidine/putrescine ABC transporter substrate-binding protein [K11069]
- FKV68_14550: spermidine/putrescine ABC transporter substrate-binding protein [K11069]
- FKV68_21220: ABC transporter permease [K11070]
- FKV68_24815: ABC transporter permease [K11070]
- FKV68_08615: ABC transporter permease [K11070]
- FKV68_14560: ABC transporter permease [K11070]
- FKV68_21215: ABC transporter permease [K11071]
- FKV68_24810: ABC transporter permease [K11071]
- FKV68_08610: ABC transporter permease [K11071]
- FKV68_14555: ABC transporter permease [K11071]
- FKV68_08620: ABC transporter ATP-binding protein [K11072; EC 7.6.2.11]
- FKV68_24820: ABC transporter ATP-binding protein [K11072; EC 7.6.2.11]
- FKV68_14545: ABC transporter ATP-binding protein [K11072; EC 7.6.2.11]
- FKV68_03930: polyamine ABC transporter substrate-binding protein [K11073]
- FKV68_03945: ABC transporter permease subunit [K11074]
- FKV68_03940: ABC transporter permease subunit [K11075]
- FKV68_03935: ABC transporter ATP-binding protein [K11076; EC 7.6.2.16]
- FKV68_30440: ABC transporter substrate-binding protein [K11077]
- FKV68_30435: ABC transporter permease [K11078]
- FKV68_30430: ABC transporter permease [K11079]
- FKV68_30425: ABC transporter ATP-binding protein [K11080]
- FKV68_29335: ABC transporter substrate-binding protein [K02002]
- FKV68_00600: ABC transporter substrate-binding protein [K02002]
- FKV68_00680: glycine betaine ABC transporter substrate-binding protein [K02002]
- FKV68_05665: ABC transporter substrate-binding protein [K02002]
- FKV68_11275: ABC transporter substrate-binding protein [K02002]
- FKV68_13500: amino acid-binding protein [K02002]
- FKV68_15385: choline ABC transporter substrate-binding protein [K02002]
- FKV68_28985: ABC transporter permease subunit [K02001]
- FKV68_00595: proline/glycine betaine ABC transporter permease [K02001]
- FKV68_00690: ABC transporter permease subunit [K02001]
- FKV68_00695: ABC transporter permease subunit [K02001]
- FKV68_05670: proline/glycine betaine ABC transporter permease [K02001]
- FKV68_11280: proline/glycine betaine ABC transporter permease [K02001]
- choW (FKV68_15390): choline ABC transporter permease subunit [K02001]
- FKV68_28980: betaine/proline/choline family ABC transporter ATP-binding protein [K02000; EC 7.6.2.9]
- FKV68_00590: glycine betaine/L-proline ABC transporter ATP-binding protein [K02000; EC 7.6.2.9]
- FKV68_00685: glycine betaine/L-proline ABC transporter ATP-binding protein [K02000; EC 7.6.2.9]
- FKV68_11285: glycine betaine/L-proline ABC transporter ATP-binding protein [K02000; EC 7.6.2.9]
- choV (FKV68_15395): choline ABC transporter ATP-binding protein [K02000; EC 7.6.2.9]
- FKV68_31180: ABC transporter substrate-binding protein [K05845]
- FKV68_31165: ABC transporter permease [K05846]
- FKV68_31175: ABC transporter permease [K05846]
- FKV68_31170: ABC transporter ATP-binding protein [K05847; EC 7.6.2.9]
- ugpC (FKV68_30255): sn-glycerol-3-phosphate ABC transporter ATP-binding protein UgpC [K10111; EC 7.5.2.-]
- ugpC (FKV68_32590): sn-glycerol-3-phosphate ABC transporter ATP-binding protein UgpC [K10111; EC 7.5.2.-]
- ugpC (FKV68_27420): sn-glycerol-3-phosphate ABC transporter ATP-binding protein UgpC [K10111; EC 7.5.2.-]
- FKV68_27620: ABC transporter ATP-binding protein [K10111; EC 7.5.2.-]
- ugpC (FKV68_29505): sn-glycerol-3-phosphate ABC transporter ATP-binding protein UgpC [K10111; EC 7.5.2.-]
- ugpC (FKV68_31140): sn-glycerol-3-phosphate ABC transporter ATP-binding protein UgpC [K10111; EC 7.5.2.-]
- FKV68_33520: ATP-binding cassette domain-containing protein [K10111; EC 7.5.2.-]
- FKV68_01210: ATP-binding cassette domain-containing protein [K10111; EC 7.5.2.-]
- FKV68_15980: ABC transporter ATP-binding protein [K10111; EC 7.5.2.-]
- FKV68_17910: ABC transporter ATP-binding protein [K10112; EC 7.5.2.-]
- FKV68_20315: ABC transporter ATP-binding protein [K10112; EC 7.5.2.-]
- ugpC (FKV68_23050): sn-glycerol-3-phosphate ABC transporter ATP-binding protein UgpC [K10112; EC 7.5.2.-]
- ugpC (FKV68_25225): sn-glycerol-3-phosphate ABC transporter ATP-binding protein UgpC [K10112; EC 7.5.2.-]
- FKV68_25550: ABC transporter ATP-binding protein [K10112; EC 7.5.2.-]
- ugpC (FKV68_26160): sn-glycerol-3-phosphate ABC transporter ATP-binding protein UgpC [K10112; EC 7.5.2.-]
- ugpC (FKV68_26690): sn-glycerol-3-phosphate ABC transporter ATP-binding protein UgpC [K10112; EC 7.5.2.-]
- ugpC (FKV68_27825): sn-glycerol-3-phosphate ABC transporter ATP-binding protein UgpC [K10112; EC 7.5.2.-]
- FKV68_28915: ABC transporter ATP-binding protein [K10112; EC 7.5.2.-]
- ugpC (FKV68_29200): sn-glycerol-3-phosphate ABC transporter ATP-binding protein UgpC [K10112; EC 7.5.2.-]
- ugpC (FKV68_29260): sn-glycerol-3-phosphate ABC transporter ATP-binding protein UgpC [K10112; EC 7.5.2.-]
- ugpC (FKV68_29325): sn-glycerol-3-phosphate ABC transporter ATP-binding protein UgpC [K10112; EC 7.5.2.-]
- FKV68_29665: ABC transporter ATP-binding protein [K10112; EC 7.5.2.-]
- ugpC (FKV68_30195): sn-glycerol-3-phosphate ABC transporter ATP-binding protein UgpC [K10112; EC 7.5.2.-]
- FKV68_32560: ABC transporter ATP-binding protein [K10112; EC 7.5.2.-]
- FKV68_11025: ABC transporter ATP-binding protein [K10112; EC 7.5.2.-]
- ugpC (FKV68_16375): sn-glycerol-3-phosphate ABC transporter ATP-binding protein UgpC [K10112; EC 7.5.2.-]
- FKV68_01230: carbohydrate ABC transporter substrate-binding protein [K10117]
- FKV68_01225: sugar ABC transporter permease [K10118]
- FKV68_01220: carbohydrate ABC transporter permease [K10119]
- FKV68_25280: sugar ABC transporter substrate-binding protein [K10188]
- FKV68_25275: sugar ABC transporter permease [K10189]
- FKV68_25270: carbohydrate ABC transporter permease [K10190]
- ugpC (FKV68_25260): sn-glycerol-3-phosphate ABC transporter ATP-binding protein UgpC [K10191]
- FKV68_15995: sugar ABC transporter substrate-binding protein [K10227]
- FKV68_15990: sugar ABC transporter permease [K10228]
- FKV68_15985: carbohydrate ABC transporter permease [K10229]
- FKV68_03835: carbohydrate ABC transporter substrate-binding protein [K10232]
- FKV68_03840: sugar ABC transporter permease [K10233]
- FKV68_03845: carbohydrate ABC transporter permease [K10234]
- ugpC (FKV68_03855): sn-glycerol-3-phosphate ABC transporter ATP-binding protein UgpC [K10235]
- FKV68_27610: ABC transporter substrate-binding protein [K10236]
- FKV68_33535: ABC transporter substrate-binding protein [K10236]
- FKV68_27625: sugar ABC transporter permease [K10237]
- FKV68_33530: sugar ABC transporter permease [K10237]
- FKV68_27630: carbohydrate ABC transporter permease [K10238]
- FKV68_33525: carbohydrate ABC transporter permease [K10238]
- FKV68_15665: sugar ABC transporter substrate-binding protein [K10546]
- FKV68_15655: sugar ABC transporter permease [K10547]
- FKV68_15660: sugar ABC transporter ATP-binding protein [K10548; EC 7.5.2.-]
- FKV68_10550: MCE family protein [K02067]
- FKV68_10565: ABC transporter permease [K02066]
- FKV68_10560: ABC transporter ATP-binding protein [K02065]
- FKV68_01285: BMP family ABC transporter substrate-binding protein [K07335]
- FKV68_09415: BMP family ABC transporter substrate-binding protein [K07335]
- FKV68_00880: ABC transporter permease [K23535]
- FKV68_09405: ABC transporter permease [K23535]
- FKV68_00885: ABC transporter permease [K23536]
- FKV68_09410: ABC transporter permease [K23536]
- FKV68_00875: ABC transporter ATP-binding protein [K23537]
- FKV68_09400: ABC transporter ATP-binding protein [K23537]
- FKV68_20330: carbohydrate ABC transporter substrate-binding protein [K17315]
- FKV68_29275: carbohydrate ABC transporter substrate-binding protein [K17315]
- FKV68_11040: carbohydrate ABC transporter substrate-binding protein [K17315]
- FKV68_20325: sugar ABC transporter permease [K17316]
- FKV68_29270: sugar ABC transporter permease [K17316]
- FKV68_11035: sugar ABC transporter permease [K17316]
- FKV68_20320: carbohydrate ABC transporter permease [K17317]
- FKV68_29265: carbohydrate ABC transporter permease [K17317]
- FKV68_11030: carbohydrate ABC transporter permease [K17317]
- FKV68_13530: sugar ABC transporter substrate-binding protein [K10439]
- FKV68_25075: ABC transporter substrate-binding protein [K10439]
- FKV68_25785: ABC transporter substrate-binding protein [K10439]
- FKV68_26075: substrate-binding domain-containing protein [K10439]
- FKV68_26100: substrate-binding domain-containing protein [K10439]
- FKV68_27685: substrate-binding domain-containing protein [K10439]
- FKV68_27780: substrate-binding domain-containing protein [K10439]
- FKV68_29740: sugar ABC transporter substrate-binding protein [K10439]
- FKV68_00105: substrate-binding domain-containing protein [K10439]
- FKV68_08585: ABC transporter permease [K10440]
- FKV68_13525: ABC transporter permease [K10440]
- FKV68_25085: ABC transporter permease [K10440]
- FKV68_25090: ABC transporter permease [K10440]
- FKV68_25795: ABC transporter permease [K10440]
- FKV68_25800: ABC transporter permease [K10440]
- FKV68_26055: ABC transporter permease [K10440]
- FKV68_26060: ABC transporter permease [K10440]
- FKV68_26095: ABC transporter permease [K10440]
- FKV68_27690: ABC transporter permease [K10440]
- FKV68_29725: ABC transporter permease [K10440]
- FKV68_30175: ABC transporter permease [K10440]
- FKV68_32120: ABC transporter permease [K10440]
- FKV68_00115: ABC transporter permease [K10440]
- FKV68_32125: ABC transporter permease [K10440]
- FKV68_30180: sugar ABC transporter ATP-binding protein [K10441; EC 7.5.2.7]
- FKV68_26065: sugar ABC transporter ATP-binding protein [K10441; EC 7.5.2.7]
- FKV68_13520: sugar ABC transporter ATP-binding protein [K10441; EC 7.5.2.7]
- FKV68_25080: sugar ABC transporter ATP-binding protein [K10441; EC 7.5.2.7]
- FKV68_25790: sugar ABC transporter ATP-binding protein [K10441; EC 7.5.2.7]
- FKV68_26070: sugar ABC transporter ATP-binding protein [K10441; EC 7.5.2.7]
- FKV68_26105: sugar ABC transporter ATP-binding protein [K10441; EC 7.5.2.7]
- FKV68_27695: sugar ABC transporter ATP-binding protein [K10441; EC 7.5.2.7]
- FKV68_27770: sugar ABC transporter ATP-binding protein [K10441; EC 7.5.2.7]
- FKV68_32110: sugar ABC transporter ATP-binding protein [K10441; EC 7.5.2.7]
- FKV68_00110: sugar ABC transporter ATP-binding protein [K10441; EC 7.5.2.7]
- FKV68_08580: sugar ABC transporter ATP-binding protein [K10441; EC 7.5.2.7]
- FKV68_27500: arabinose ABC transporter substrate-binding protein [K10537]
- araH (FKV68_27490): L-arabinose ABC transporter permease AraH [K10538]
- FKV68_27495: L-arabinose ABC transporter ATP-binding protein AraG [K10539; EC 7.5.2.12]
- FKV68_29040: ABC transporter substrate-binding protein [K23508]
- FKV68_29640: ABC transporter substrate-binding protein [K23508]
- FKV68_32130: sugar ABC transporter substrate-binding protein [K23508]
- FKV68_29050: ABC transporter permease [K23509]
- FKV68_29055: ABC transporter permease [K23509]
- FKV68_29650: ABC transporter permease [K23509]
- yjfF (FKV68_29655): sugar ABC transporter permease YjfF [K23509]
- FKV68_29045: sugar ABC transporter ATP-binding protein [K10820; EC 7.5.2.9]
- FKV68_29645: sugar ABC transporter ATP-binding protein [K10820; EC 7.5.2.9]
- xylF (FKV68_15700): D-xylose ABC transporter substrate-binding protein [K10543]
- FKV68_16465: sugar ABC transporter substrate-binding protein [K10543]
- FKV68_15705: sugar ABC transporter permease [K10544]
- FKV68_16455: sugar ABC transporter permease [K10544]
- FKV68_15710: sugar ABC transporter ATP-binding protein [K10545; EC 7.5.2.10]
- FKV68_16460: sugar ABC transporter ATP-binding protein [K10545; EC 7.5.2.10]
- FKV68_02815: sugar ABC transporter substrate-binding protein [K10552]
- FKV68_02820: ABC transporter permease [K10553]
- FKV68_02825: sugar ABC transporter ATP-binding protein [K10554]
- rhaS (FKV68_03500): rhamnose ABC transporter substrate-binding protein [K10559]
- FKV68_03510: ABC transporter permease [K10560]
- FKV68_03515: ABC transporter permease [K10561]
- FKV68_03505: sugar ABC transporter ATP-binding protein [K10562; EC 7.5.2.-]
- FKV68_25900: D-ribose ABC transporter substrate-binding protein [K17202]
- FKV68_25915: ABC transporter permease [K17203]
- FKV68_25910: sugar ABC transporter ATP-binding protein [K17204]
- FKV68_27720: sugar ABC transporter substrate-binding protein [K17213]
- FKV68_27710: ABC transporter permease [K17214]
- FKV68_27715: sugar ABC transporter ATP-binding protein [K17215]
- FKV68_19085: carbohydrate ABC transporter substrate-binding protein [K17321]
- FKV68_19070: sugar ABC transporter permease [K17322]
- FKV68_19075: carbohydrate ABC transporter permease [K17323]
- FKV68_19060: ABC transporter ATP-binding protein [K17324]
- FKV68_19065: ABC transporter ATP-binding protein [K17325]
- ugpB (FKV68_28430): sn-glycerol-3-phosphate ABC transporter substrate-binding protein UgpB [K05813]
- ugpB (FKV68_02055): sn-glycerol-3-phosphate ABC transporter substrate-binding protein UgpB [K05813]
- ugpA (FKV68_28425): sn-glycerol-3-phosphate ABC transporter permease UgpA [K05814]
- ugpA (FKV68_02060): sn-glycerol-3-phosphate ABC transporter permease UgpA [K05814]
- ugpE (FKV68_28420): sn-glycerol-3-phosphate ABC transporter permease UgpE [K05815]
- ugpE (FKV68_02065): sn-glycerol-3-phosphate ABC transporter permease UgpE [K05815]
- FKV68_28415: sn-glycerol-3-phosphate import ATP-binding protein UgpC [K05816; EC 7.6.2.10]
- FKV68_02070: sn-glycerol-3-phosphate import ATP-binding protein UgpC [K05816; EC 7.6.2.10]
- FKV68_02970: phosphonate ABC transporter substrate-binding protein [K02040]
- pstC (FKV68_02975): phosphate ABC transporter permease subunit PstC [K02037]
- pstA (FKV68_02980): phosphate ABC transporter permease PstA [K02038]
- FKV68_02985: phosphate ABC transporter ATP-binding protein [K02036; EC 7.3.2.1]
- phnD (FKV68_18745): phosphonate ABC transporter substrate-binding protein [K02044]
- phnD (FKV68_28035): phosphonate ABC transporter substrate-binding protein [K02044]
- phnE (FKV68_18750): phosphonate ABC transporter, permease protein PhnE [K02042]
- phnE (FKV68_18755): phosphonate ABC transporter, permease protein PhnE [K02042]
- phnE (FKV68_28025): phosphonate ABC transporter, permease protein PhnE [K02042]
- phnE (FKV68_28030): phosphonate ABC transporter, permease protein PhnE [K02042]
- phnC (FKV68_18740): phosphonate ABC transporter ATP-binding protein [K02041; EC 7.3.2.2]
- phnC (FKV68_28040): phosphonate ABC transporter ATP-binding protein [K02041; EC 7.3.2.2]
- FKV68_23000: amino acid ABC transporter substrate-binding protein [K09969]
- FKV68_07940: amino acid ABC transporter substrate-binding protein [K09969]
- FKV68_23005: ABC transporter permease subunit [K09970]
- FKV68_07935: amino acid ABC transporter permease [K09970]
- FKV68_23010: amino acid ABC transporter permease [K09971]
- FKV68_07930: amino acid ABC transporter permease [K09971]
- FKV68_23015: amino acid ABC transporter ATP-binding protein [K09972; EC 7.4.2.1]
- FKV68_07925: amino acid ABC transporter ATP-binding protein [K09972; EC 7.4.2.1]
- FKV68_20200: amino acid ABC transporter substrate-binding protein [K02424]
- FKV68_20205: amino acid ABC transporter permease [K10009]
- FKV68_20210: amino acid ABC transporter ATP-binding protein [K10010; EC 7.4.2.1]
- FKV68_18790: transporter substrate-binding domain-containing protein [K23061]
- FKV68_18785: amino acid ABC transporter permease [K23062]
- FKV68_18780: amino acid ABC transporter permease [K23063]
- FKV68_18775: amino acid ABC transporter ATP-binding protein [K23064; EC 7.4.2.1]
- FKV68_18870: ABC transporter substrate-binding protein [K01999]
- FKV68_20950: ABC transporter substrate-binding protein [K01999]
- FKV68_21875: ABC transporter substrate-binding protein [K01999]
- FKV68_25375: ABC transporter substrate-binding protein [K01999]
- FKV68_27075: ABC transporter substrate-binding protein [K01999]
- FKV68_04990: branched-chain amino acid ABC transporter substrate-binding protein [K01999]
- FKV68_10195: ABC transporter substrate-binding protein [K01999]
- FKV68_16160: branched-chain amino acid ABC transporter substrate-binding protein [K01999]
- FKV68_18885: branched-chain amino acid ABC transporter permease [K01997]
- FKV68_21005: branched-chain amino acid ABC transporter permease [K01997]
- FKV68_25380: branched-chain amino acid ABC transporter permease [K01997]
- FKV68_27080: branched-chain amino acid ABC transporter permease [K01997]
- FKV68_06285: branched-chain amino acid ABC transporter permease [K01997]
- FKV68_16185: branched-chain amino acid ABC transporter permease LivH [K01997]
- FKV68_18890: branched-chain amino acid ABC transporter permease [K01998]
- FKV68_21010: branched-chain amino acid ABC transporter permease [K01998]
- FKV68_25385: branched-chain amino acid ABC transporter permease [K01998]
- FKV68_27085: branched-chain amino acid ABC transporter permease [K01998]
- livM (FKV68_16180): high-affinity branched-chain amino acid ABC transporter permease LivM [K01998]
- FKV68_18875: ABC transporter ATP-binding protein [K01995]
- FKV68_20995: ABC transporter ATP-binding protein [K01995]
- FKV68_25390: ABC transporter ATP-binding protein [K01995]
- FKV68_27090: ABC transporter ATP-binding protein [K01995]
- FKV68_16175: ABC transporter ATP-binding protein [K01995]
- FKV68_18880: ABC transporter ATP-binding protein [K01996]
- FKV68_21000: ABC transporter ATP-binding protein [K01996]
- FKV68_25395: ABC transporter ATP-binding protein [K01996]
- FKV68_27095: ABC transporter ATP-binding protein [K01996]
- FKV68_16170: ABC transporter ATP-binding protein [K01996]
- FKV68_18245: MetQ/NlpA family ABC transporter substrate-binding protein [K02073]
- FKV68_18250: ABC transporter permease [K02072]
- FKV68_18255: methionine ABC transporter ATP-binding protein [K02071]
- FKV68_28290: peptide ABC transporter substrate-binding protein [K15580]
- oppB (FKV68_28295): oligopeptide ABC transporter permease OppB [K15581]
- FKV68_28300: ABC transporter permease subunit [K15582]
- FKV68_28305: ABC transporter ATP-binding protein [K10823]
- FKV68_04030: ABC transporter substrate-binding protein [K12368]
- FKV68_04035: ABC transporter permease subunit [K12369]
- FKV68_04040: ABC transporter permease subunit [K12370]
- FKV68_04045: ABC transporter ATP-binding protein [K12371]
- FKV68_04050: ABC transporter ATP-binding protein [K12372]
- FKV68_01030: ABC transporter substrate-binding protein [K13893]
- FKV68_01025: microcin C ABC transporter permease YejB [K13894]
- FKV68_01020: ABC transporter permease [K13895]
- FKV68_01015: ABC transporter ATP-binding protein [K13896]
- FKV68_21330: ABC transporter substrate-binding protein [K23181]
- FKV68_21320: iron chelate uptake ABC transporter family permease subunit [K23182]
- FKV68_21325: iron ABC transporter permease [K23183]
- FKV68_21315: ABC transporter ATP-binding protein [K23184; EC 7.2.2.18]
- znuA (FKV68_10970): zinc ABC transporter substrate-binding protein ZnuA [K09815]
- znuB (FKV68_10960): zinc ABC transporter permease subunit ZnuB [K09816]
- FKV68_10965: metal ABC transporter ATP-binding protein [K09817; EC 7.2.2.20]
- FKV68_19105: metal ABC transporter substrate-binding protein [K11604]
- FKV68_19110: manganese/iron ABC transporter ATP-binding protein [K11607]
- FKV68_04800: biotin transporter BioY [K03523]
- FKV68_05005: biotin transporter BioY [K03523]
- FKV68_04805: energy-coupling factor transporter transmembrane protein EcfT [K16783]
- FKV68_04810: energy-coupling factor ABC transporter ATP-binding protein [K16784; EC 7.6.2.-]
- FKV68_30655: RkpR, polysaccharide export protein [K10107]
- FKV68_30725: ABC transporter permease [K09688]
- FKV68_30650: ABC transporter ATP-binding protein [K09689; EC 7.6.2.12]
- FKV68_24370: nodulation protein NodJ [K09694]
- nodI (FKV68_24375): nodulation factor ABC transporter ATP-binding protein NodI [K09695]
- FKV68_06905: lipoprotein-releasing ABC transporter permease subunit [K09808]
- FKV68_13450: ABC transporter permease [K09808]
- FKV68_06910: ABC transporter ATP-binding protein [K09810; EC 7.6.2.-]
- FKV68_13455: ABC transporter ATP-binding protein [K09810; EC 7.6.2.-]
- ccmD (FKV68_19945): heme exporter protein CcmD [K02196]
- ccmD (FKV68_21800): heme exporter protein CcmD [K02196]
- FKV68_19950: heme ABC transporter permease [K02195]
- FKV68_21805: heme ABC transporter permease [K02195]
- ccmB (FKV68_19955): heme exporter protein CcmB [K02194]
- ccmB (FKV68_22010): heme exporter protein CcmB [K02194]
- ccmA (FKV68_19960): heme ABC exporter ATP-binding protein CcmA [K02193; EC 7.6.2.5]
- ccmA (FKV68_22005): heme ABC exporter ATP-binding protein CcmA [K02193; EC 7.6.2.5]
- lptF (FKV68_06210): LPS export ABC transporter permease LptF [K07091]
- lptG (FKV68_06205): LPS export ABC transporter permease LptG [K11720]
- lptB (FKV68_02335): LPS export ABC transporter ATP-binding protein [K06861; EC 7.5.2.5]
- FKV68_28730: ABC transporter permease [K19341]
- FKV68_28725: ABC transporter ATP-binding protein [K19340]
- FKV68_17085: ABC transporter permease [K09811]
- ftsE (FKV68_17080): cell division ATP-binding protein FtsE [K09812]
- FKV68_28280: ABC transporter ATP-binding protein [K11085; EC 7.5.2.6]
- FKV68_01050: ABC transporter ATP-binding protein [K11085; EC 7.5.2.6]
- FKV68_31630: peptidase domain-containing ABC transporter [K11004]
- FKV68_06045: ABC transporter ATP-binding protein/permease [K24821]
- FKV68_10500: ABC transporter ATP-binding protein [K18893]
- FKV68_10505: ABC transporter ATP-binding protein [K18893]
- FKV68_27560: type I secretion system permease/ATPase [K12536]
- FKV68_29570: type I secretion system permease/ATPase [K12536]
- FKV68_18545: type I secretion system permease/ATPase [K12536]
- macB (FKV68_13600): MacB family efflux pump subunit [K05685; EC 7.6.2.-]
- FKV68_29780: ABC transporter ATP-binding protein/permease [K02471]
